G1/S Transition

Organism: Saccharomyces cerevisiae
Source: Reactome R-SCE-69206; GO: G1/S transition of mitotic cell cycle (GO:0000082)

Inferred computationally, by protein orthology, from the curated human pathway; names of forms and residue numbers follow that pathway's proteins.

Part of: Mitotic G1 phase and G1/S transition
Sub-pathways:
- E2F mediated regulation of DNA replication
- Activation of the pre-replicative complex

Genes (sub-pathways included) (27): CDC28, CDC45, CDC6, CDC7, DBF4, DLS1, DPB2, DPB3, DPB4, MCM10, MCM2, MCM3, MCM4, MCM5, MCM6, MCM7, ORC1, ORC2, ORC3, ORC4, ORC5, POL1, POL12, POL2, PRI1, PRI2, RFA2